Biotin biosynthesis in Candidatus Brocadia sapporoensis

Class: Cofactor biosynthesis. Proteins placed by automatic annotation (unreviewed entries).

Sub-pathway: 7,8-diaminononanoate from 8-amino-7-oxononanoate (SAM route)
Step 1 of 1: adenosylmethionine--8-amino-7-oxononanoate transaminase (EC 2.6.1.62). Genes: bioA (BIY37_05660, A0A1V6M0N7)
  (8S)-8-amino-7-oxononanoate + S-adenosyl-L-methionine = S-adenosyl-4-methylsulfanyl-2-oxobutanoate + (7R,8S)-7,8-diammoniononanoate [RHEA:16861]

Sub-pathway: biotin from 7,8-diaminononanoate
Step 1 of 2: dethiobiotin synthase (EC 6.3.3.3). Genes: bioD (BIY37_11220, A0A1V6LXQ0)
  (7R,8S)-7,8-diammoniononanoate + CO2 + ATP = (4R,5S)-dethiobiotin + ADP + phosphate + 3 H(+) [RHEA:15805]
  (7R,8S)-8-amino-7-(carboxyamino)nonanoate + ATP = (4R,5S)-dethiobiotin + ADP + phosphate + H(+) [RHEA:63684]
Step 2 of 2: biotin synthase (EC 2.8.1.6). Genes: bioB (BIY37_11150, A0A1V6LXW0)
  (4R,5S)-dethiobiotin + (sulfur carrier)-SH + 2 reduced [2Fe-2S]-[ferredoxin] + 2 S-adenosyl-L-methionine = (sulfur carrier)-H + biotin + 2 5'-deoxyadenosine + 2 L-methionine + 2 oxidized [2Fe-2S]-[ferredoxin] [RHEA:22060]

Not placed at a step:
Member: 8-amino-7-oxononanoate synthase (EC 2.3.1.47). Genes: BIY37_11140 (A0A1V6LXX2)
  6-carboxyhexanoyl-[ACP] + L-alanine + H(+) = (8S)-8-amino-7-oxononanoate + holo-[ACP] + CO2 [RHEA:42288]
